Fatty acids biosynthesis in Desulfomicrobium baculatum DSM 4028

Genome GCF_000023225.1 (Thermodesulfobacteriota); 9 of 15 orthologous groups present.

- AccA, Acetyl-CoA carboxylase alpha subunit (COG0825; EC 6.4.1.2): DBAC_RS01685 (WP_012805534.1, 746 aa)
  hydrogencarbonate + acetyl-CoA + ATP = malonyl-CoA + ADP + phosphate + H(+)
- AccD, Acetyl-CoA carboxylase beta subunit (COG0777; EC 6.4.1.2): DBAC_RS01685 (WP_012805534.1, 746 aa)
  hydrogencarbonate + acetyl-CoA + ATP = malonyl-CoA + ADP + phosphate + H(+)
- FabD, Malonyl CoA-acyl carrier protein transacylase (COG0331; EC 2.3.1.39): DBAC_RS08055 (WP_015773790.1, 307 aa)
  holo-[ACP] + malonyl-CoA = malonyl-[ACP] + CoA
- FabH, 3-oxoacyl-[acyl-carrier-protein] synthase III (COG0332; EC 2.3.1.41;EC 2.3.1.180): DBAC_RS00340 (WP_012805283.1, 329 aa)
  a fatty acyl-[ACP] + malonyl-[ACP] + H(+) = a 3-oxoacyl-[ACP] + holo-[ACP] + CO2; malonyl-[ACP] + acetyl-CoA + H(+) = 3-oxobutanoyl-[ACP] + CO2 + CoA
- FabG, 3-oxoacyl-[acyl-carrier-protein] reductase (COG1028; EC 1.1.1.100): DBAC_RS00335 (WP_012805282.1, 247 aa), DBAC_RS14280 (WP_015775016.1, 241 aa)
  a (3R)-hydroxyacyl-[ACP] + NADP(+) = a 3-oxoacyl-[ACP] + NADPH + H(+)
- FabA, 3-hydroxymyristoyl/3-hydroxydecanoyl-[acyl carrier protein] dehydratase (COG0764; EC 4.2.1.59): DBAC_RS16880 (WP_015775537.1, 155 aa), DBAC_RS18740 (WP_015773325.1, 102 aa)
  a (3R)-hydroxyacyl-[ACP] = a (2E)-enoyl-[ACP] + H2O
- FabI, Enoyl-[acyl-carrier-protein] reductase (COG0623; EC 1.3.1.9): DBAC_RS01610 (WP_012805519.1, 254 aa)
  a 2,3-saturated acyl-[ACP] + NAD(+) = a (2E)-enoyl-[ACP] + NADH + H(+)
- FabB, 3-oxoacyl-[acyl-carrier-protein] synthase (COG0304; EC 2.3.1.41): DBAC_RS00325 (WP_012805280.1, 413 aa), DBAC_RS05690 (WP_015773322.1, 387 aa)
  a fatty acyl-[ACP] + malonyl-[ACP] + H(+) = a 3-oxoacyl-[ACP] + holo-[ACP] + CO2
- AcpP, Acyl carrier protein (COG0236): DBAC_RS00330 (WP_012805281.1, 76 aa), DBAC_RS05695 (WP_015773323.1, 126 aa)
Not found in this genome: AccB (COG0511), AccC (COG0439), PaaJ (COG0183), FadB (COG1250), CaiD (COG1024), CaiA (COG1960)
